CDP-diacylglycerol biosynthesis in Streptomyces calidiresistens

Class: Phospholipid metabolism. Proteins placed by automatic annotation (unreviewed entries).

Sub-pathway: CDP-diacylglycerol from sn-glycerol 3-phosphate
Step 3 of 3: phosphatidate cytidylyltransferase (EC 2.7.7.41). Genes: FOE67_12855 (A0A7W3XX35)
  a 1,2-diacyl-sn-glycero-3-phosphate + CTP + H(+) = a CDP-1,2-diacyl-sn-glycerol + diphosphate [RHEA:16229]
